Nucleotide Metabolism in Nocardiopsis flavescens CGMCC 4 5723
Subsystem of EMBL GEMs Nocardiopsis flavescens CGMCC 4 5723, a genome-scale metabolic model of Nocardiopsis flavescens CGMCC 4 5723. It holds 3 reactions and 3 genes.
The model file names no subsystems; reactions are grouped by the subsystem or pathway that their identifiers have in BiGG, VMH, KEGG or MetaCyc, so a group may be only a fragment of its pathway.

1. Adenylate kinase (Inorganic triphosphate) (ADK2), EC 2.7.4.3
   AMP + Inorganic triphosphate ⇌ ADP + Diphosphate  (cytosol)
   Genes: WP_073382349.1

2. CTP synthase  NH3 (CTPS1), EC 6.3.4.2
   ATP + Ammonium + UTP → ADP + CTP + 2 H+ + Phosphate  (cytosol)
   Genes: WP_073378137.1

3. 5-Methylcytosine aminohydrolase (MCSNAH), EC 3.5.4.1
   H+ + H2O + 5-Methylcytosine ⇌ Ammonium + Thymine  (cytosol)
   Genes: WP_073381310.1